# Solute transport > carrier-mediated transport > APC superfamily > AAAP family > gamma-aminobutyric acid transporter (GAT)

Organism: Miscanthus sinensis
Source: MapMan bin assignment (PLAZA 5.0)

Genes assigned to this bin (7):
- Misin05G332100
- Misin05G199700
- Misin17G259300
- Misin06G196700
- Misin01G226300
- Misin16G258200
- Misin06G329800

Identifier: 24.2.3.4.6
Parent bin: Solute transport > carrier-mediated transport > APC superfamily > AAAP family
